Coenzyme metabolism > chlorophyll metabolism > chlorophyll catabolism > PAO-phyllobilin pathway > pheophorbide a oxygenase (PAO)
Asparagus officinalis, MapMan bin assignment (PLAZA 5.0)

Identifier: 7.13.2.5.3
Parent bin: Coenzyme metabolism > chlorophyll metabolism > chlorophyll catabolism > PAO-phyllobilin pathway

Genes assigned to this bin (1):
- evm.TU.AsparagusV1_04.3340.V1.1
